5-phospho-alpha-D-ribose 1-diphosphate biosynthesis in Pseudoduganella ginsengisoli

Class: Metabolic intermediate biosynthesis. Proteins placed by automatic annotation (unreviewed entries).

Sub-pathway: 5-phospho-alpha-D-ribose 1-diphosphate from D-ribose 5-phosphate (route I)
Step 1 of 1: ribose-phosphate diphosphokinase (EC 2.7.6.1). Genes: prs (GM668_16715, A0A6L6Q2L4)
  D-ribose 5-phosphate + ATP = 5-phospho-alpha-D-ribose 1-diphosphate + AMP + H(+) [RHEA:15609]

Not placed at a step:
Member: phosphopentomutase (EC 5.4.2.7). Genes: deoB (GM668_06880, A0A6L6PXF9)
  2-deoxy-alpha-D-ribose 1-phosphate = 2-deoxy-D-ribose 5-phosphate [RHEA:27658]
  alpha-D-ribose 1-phosphate = D-ribose 5-phosphate [RHEA:18793]
